MapMan bin: Multi-process regulation > retrograde signalling > inositol-polyphosphate 1-phosphatase *(SAL1)
Species: Solanum tuberosum
Database: MapMan bin assignment (Mercator4 v7, UniTato)
Identifier: 27.15.2
Parent bin: Multi-process regulation > retrograde signalling

Genes assigned to this bin (1):
- Soltu.DM.05G027210
